Organism: Oryza sativa ssp. japonica
Source: MapMan bin assignment (PLAZA 5.0)

Genes assigned to this bin (1):
- LOC4334649 (DEAD-box ATP-dependent RNA helicase 3, chloroplastic-like)

MapMan bin: RNA processing > organelle machinery > pre-mRNA splicing > plastidial RNA splicing > group-II intron splicing > basal splicing factor (RH3)
Identifier: 16.11.4.1.1.5
Parent bin: RNA processing > organelle machinery > pre-mRNA splicing > plastidial RNA splicing > group-II intron splicing
